Proline degradation in Macrococcus caseolyticus JCSC5402

Genome GCF_000010585.1 (Bacilli); 2 of 2 orthologous groups present.

- AdhE, Succinate-semialdehyde dehydrogenase (COG1012; EC 1.2.1.16): MCCL_RS00815 (WP_012656069.1, 483 aa), MCCL_RS02130 (WP_012656298.1, 492 aa), MCCL_RS03175 (WP_012656490.1, 514 aa), MCCL_RS09315 (WP_012657557.1, 456 aa)
  (1) succinate semialdehyde + NADP(+) + H2O = succinate + NADPH + 2 H(+). (2) succinate semialdehyde + NAD(+) + H2O = succinate + NADH + 2 H(+)
- PutA, Proline dehydrogenase (COG0506; EC 1.5.5.2): MCCL_RS08005 (WP_012657356.1, 330 aa)
  L-proline + a quinone = (S)-1-pyrroline-5-carboxylate + a quinol + H(+)
